9691 (GEMsforTrophicLevels): Starch and sucrose metabolism
Organism: Panthera pardus
38 reactions and 27 genes.

reaction | equation | compartment | EC | gene rule | PMID
HMR_4122 | H2O + 2 NAD+ + UDP-glucose => 3 H+ + 2 NADH + UDP-glucuronate | cytosol | 1.1.1.22 | UGDH | 9737970, 9850599
HMR_4837 | H2O + trehalose => 2 glucose | extracellular | 3.2.1.28 | TREH | 5125320, 8222277, 8773341, 9427547
HMR_9727 | UDP-glucose => H+ + UDP + glycogen | cytosol | 2.4.1.11 | GYS1 or GYS2 or PPP1R3B or ENSPPRG00000020049 or PPP1R3C | -
HMR_8568 | H2O + maltodecaose => fructose + maltononaose | cytosol | 3.2.1.1 | LOC109276381 or LOC109271948 | -
HMR_8570: Alpha-Amylase | 2 H2O + maltononaose => 2 fructose + maltoheptaose | cytosol | 3.2.1.1 | LOC109276381 or LOC109271948 | -
HMR_8572: Alpha-Amylase | H2O + maltoheptaose => fructose + maltohexaose | cytosol | 3.2.1.1 | LOC109276381 or LOC109271948 | -
HMR_8574: Alpha-Amylase | H2O + maltohexaose => fructose + maltopentaose | cytosol | 3.2.1.1 | LOC109276381 or LOC109271948 | -
HMR_8576: Alpha-Amylase | H2O + maltopentaose => fructose + maltotetraose | cytosol | 3.2.1.1 | LOC109276381 or LOC109271948 | -
HMR_8578: Alpha-Amylase | H2O + maltotetraose => fructose + maltotriose | cytosol | 3.2.1.1 | LOC109276381 or LOC109271948 | -
HMR_8591 | H2O + maltotriose => glucose + maltose | cytosol | 3.2.1.20 | GANC or MGAM | -
HMR_8582: Alpha-Amylase | H2O + maltose => 2 fructose | cytosol | 3.2.1.1 | LOC109276381 or LOC109271948 | -
HMR_8587 | H2O + maltose => 2 glucose | cytosol | 3.2.1.20 | GANC or MGAM | -
HMR_8580: Alpha-Amylase | H2O + maltotriose => fructose + maltose | cytosol | 3.2.1.1 | LOC109276381 or LOC109271948 | -
HMR_8569 | H2O + maltodecaose => glucose + maltononaose | extracellular | 3.2.1.1 | LOC109276381 or LOC109271948 | -
HMR_8571: Alpha-Amylase | 2 H2O + maltononaose => 2 glucose + maltoheptaose | extracellular | 3.2.1.1 | LOC109276381 or LOC109271948 | -
HMR_8573: Alpha-Amylase | H2O + maltoheptaose => glucose + maltohexaose | extracellular | 3.2.1.1 | LOC109276381 or LOC109271948 | -
HMR_8575: Alpha-Amylase | H2O + maltohexaose => glucose + maltopentaose | extracellular | 3.2.1.1 | LOC109276381 or LOC109271948 | -
HMR_8577: Alpha-Amylase | H2O + maltopentaose => glucose + maltotetraose | extracellular | 3.2.1.1 | LOC109276381 or LOC109271948 | -
HMR_8579: Alpha-Amylase | H2O + maltotetraose => glucose + maltotriose | extracellular | 3.2.1.1 | LOC109276381 or LOC109271948 | -
HMR_8581 | H2O + maltotriose => glucose + maltose | extracellular | 3.2.1.1 | LOC109276381 or LOC109271948 | -
HMR_3989 | H2O + maltose => 2 glucose | extracellular | 3.2.1.20 | GANC or CAPN3 or GAA or MGAM | 1885588, 2141837, 3128290, 6362728, 7358666
HMR_8592 | H2O + maltotriose => glucose + maltose | lysosome | 3.2.1.20 | GAA | -
HMR_8589 | H2O + maltose => 2 glucose | lysosome | 3.2.1.20 | GAA | -
HMR_8583 | 8 H2O + starch structure 1 => 8 glucose + starch structure 2 | extracellular | 3.2.1.3 | MGAM | -
HMR_8584 | H2O + starch structure 2 => glucose + maltose | extracellular | 3.2.1.10 | SI | -
AMY2e: Alpha-Amylase, Extracellular (Glygn2 -> Glygn4) | 8 H2O + glycogenin G4G7 => 8 glucose + Glycogen, Structure 4 (Glycogenin-1,6-{2[1,4-Glc], [1,4-Glc]}) | extracellular | 3.2.1.1 | (SLC7A9 and SLC3A1) or SLC3A2 or LOC109271948 | -
O16G1e: Oligo-1, 6-Glucosidase (Glygn4 -> Glygn5), Extracellular | H2O + Glycogen, Structure 4 (Glycogenin-1,6-{2[1,4-Glc], [1,4-Glc]}) => glucose + Glycogen, Structure 5 (Glycogenin-2[1,4-Glc]) | extracellular | 3.2.1.10 | SI | -
TREH: Alpha, Alpha-Trehalase | H2O + trehalose => 2 glucose | cytosol | 3.2.1.28 | TREH | -
r0093: UDPglucose Pyrophosphohydrolase | H2O + UDP-glucose => 2 H+ + UMP + glucose-1-phosphate | extracellular | 3.6.1.45 | ENPP1 or ENPP3 | 11579996, 11946484, 12429023, 12846830, 1315502, 2822037, 2848456, 3001038, 4403504, 7532398, 7860751, 8001561
HMR_5395 | glycogenin + 8 UDP-glucose => glycogenin G8 + 8 H+ + 8 UDP | cytosol | 2.4.1.186 | GYG1 or GYG2 | 12133002, 4475632, 5810070
HMR_5396 | glycogenin G8 + 3 UDP-glucose => glycogenin G11 + 3 H+ + 3 UDP | cytosol | 2.4.1.11 | GYS1 or GYG1 or GYS2 or GYG2 | 12133002, 4475632, 5810070
HMR_5397 | glycogenin G11 => glycogenin G4G7 | cytosol | 2.4.1.18 | GBE1 | 12133002, 4475632, 5810070
HMR_5398 | glycogenin G4G7 + 3 Pi => 3 glucose-1-phosphate + glycogenin G4G4 | cytosol | 2.4.1.1 | PYGL or PYGB or PYGM | 12133002, 4475632, 5810070
HMR_8585: 3-Phospho-D-Glyceroyl-Phosphate:Alpha-D-Glucose-1-Phosphate 6-Phosphotransferase | 1,3-bisphospho-D-glycerate + glucose-1-phosphate => 3-phospho-D-glycerate + glucose-1,6-bisphosphate | cytosol | 2.7.1.106 | PGM2L1 | -
HMR_5399 | glycogenin G4G4 => glycogenin G7G1 | cytosol | 2.4.1.25 | AGL | 12133002, 4475632, 5810070
HMR_5400 | glycogenin G7G1 + H2O => glucose + glycogenin G7 | cytosol | 3.2.1.33 | AGL | 12133002, 4475632, 5810070
HMR_5401 | glycogenin G7 + 7 Pi => 7 glucose-1-phosphate + glycogenin | cytosol | 2.4.1.1 | PYGL or PYGB or PYGM | 12133002, 4475632, 5810070
GLDBRAN: Glycogen Debranching Enzyme | glycogenin G4G4 + H2O => glucose + glycogenin G7 | cytosol | 3.2.1.33 | AGL | 1374391

Genes: GANC, CAPN3, GAA, MGAM, UGDH, TREH, GYG1, GYG2, GYS1, GYS2, PPP1R3B, ENSPPRG00000020049, PPP1R3C, GBE1, PYGL, PYGB, PYGM, AGL, LOC109276381, LOC109271948, SI, PGM2L1, SLC7A9, SLC3A1, SLC3A2, ENPP1, ENPP3